NAD(P)/NADPH interconversion in Cladosiphon okamuranus
Subsystem of cokagem C.okamuranus carotenoid curated, a genome-scale metabolic model of Cladosiphon okamuranus. It holds 5 reactions and 65 genes.

reaction | equation | compartment | EC | gene rule | PMID
NAD kinase | ATP + NAD+ → ADP + H+ + NADP+ | cytosol | - | (g9123.t1) or (g17491.t1) or (g16094.t1) or (g15759.t1) or (g10915.t1) or (g15760.t1) or (g13748.t1) or (g13748.t2) or (g6064.t1) or (g9122.t1) or (g6673.t1) | -
NADH:ubiquinone oxidoreductase (H+-transporting) | NADH [cytosol] + a ubiquinone [cytosol] + 5 H+ [cytosol] ⇌ an ubiquinol [cytosol] + 4 H+ [extracellular] + NAD+ [cytosol] | several | - | (g4125.t1) or (g15292.t1) or (g8486.t1) or (g6443.t1) or (g16705.t1) or (g15538.t1) or (g10916.t1) or (g11597.t1) or (g6306.t1) or (g9462.t1) or (g8837.t1) or (g16426.t1) or (g8581.t1) or (g3930.t1) or (g4064.t1) or (g12341.t1) or (g8458.t1) or (g12639.t1) or (g7886.t1) or (g4706.t1) or (g12340.t1) or (g4707.t1) or (g12027.t2) or (g12027.t1) | -
NADH kinase | ATP + NADH → H+ + NADPH + ADP | cytosol | - | (g16094.t1) or (g17491.t1) | -
pyridine nucleotide transhydrogenase | NAD+ + NADPH → NADP+ + NADH | cytosol | - | (g3934.t1) or (g6461.t1) or (g13634.t1) or (g7728.t1) or (g6337.t1) or (g8728.t1) | -
acid phosphatase | NADP+ + H2O → NAD+ + phosphate | cytosol | - | (g13187.t1) or (g3910.t1) or (g10413.t3) or (g10413.t2) or (g10413.t1) or (g14396.t1) or (g18938.t1) or (g6094.t1) or (g7137.t1) or (g9746.t1) or (g12367.t1) or (g6029.t1) or (g6909.t1) or (g6909.t2) or (g9902.t2) or (g9902.t1) or (g4117.t1) or (g4117.t2) or (g16076.t1) or (g6452.t1) or (g10196.t1) or (g8359.t1) or (g8357.t1) or (g12564.t1) | -